Menaquinone biosynthesis in Lysinibacillus odysseyi 34hs-1 = NBRC 100172

Class: Quinol/quinone metabolism. Proteins placed by automatic annotation (unreviewed entries).

Sub-pathway: menaquinol from 1,4-dihydroxy-2-naphthoate
Step 1 of 2: 1,4-dihydroxy-2-naphthoate polyprenyltransferase (EC 2.5.1.74). Genes: menA (CD32_02765, A0A0A3IWD4)
  an all-trans-polyprenyl diphosphate + 1,4-dihydroxy-2-naphthoate + H(+) = a 2-demethylmenaquinol + CO2 + diphosphate [RHEA:26478]
Step 2 of 2: demethylmenaquinone methyltransferase (EC 2.1.1.163). Genes: menG (CD32_10935, A0A0A3IJP4)
  a 2-demethylmenaquinol + S-adenosyl-L-methionine = a menaquinol + S-adenosyl-L-homocysteine + H(+) [RHEA:42640]

Not placed at a step:
Member: o-succinylbenzoate synthase (EC 4.2.1.113). Genes: menC (CD32_18215, A0A0A3IJ13), menC (CD32_06880, A0A0A3IMY9)
  (1R,6R)-6-hydroxy-2-succinyl-cyclohexa-2,4-diene-1-carboxylate = 2-succinylbenzoate + H2O [RHEA:10196]
Member: o-succinylbenzoate--CoA ligase (EC 6.2.1.26). Genes: menE (CD32_02795, A0A0A3IWE0)
  2-succinylbenzoate + ATP + CoA = 2-succinylbenzoyl-CoA + AMP + diphosphate [RHEA:17009]
Member: 2-succinyl-5-enolpyruvyl-6-hydroxy-3-cyclohexene-1-carboxylic-acid synthase (EC 2.2.1.9). Genes: menD (CD32_02775, A0A0A3JL68)
  isochorismate + 2-oxoglutarate + H(+) = 5-enolpyruvoyl-6-hydroxy-2-succinyl-cyclohex-3-ene-1-carboxylate + CO2 [RHEA:25593]
Member: 2-succinyl-6-hydroxy-2,4-cyclohexadiene-1-carboxylate synthase (EC 4.2.99.20). Genes: menH (CD32_02780, A0A0A3IXX8)
  5-enolpyruvoyl-6-hydroxy-2-succinyl-cyclohex-3-ene-1-carboxylate = (1R,6R)-6-hydroxy-2-succinyl-cyclohexa-2,4-diene-1-carboxylate + pyruvate [RHEA:25597]
Member: 1,4-dihydroxy-2-naphthoyl-CoA synthase (EC 4.1.3.36). Genes: menB (CD32_02785, A0A0A3ISJ8)
  2-succinylbenzoyl-CoA + H(+) = 1,4-dihydroxy-2-naphthoyl-CoA + H2O [RHEA:26562]
